One subsystem of EMBL GEMs Nitrincola lacisaponensis 4CA, a genome-scale metabolic model of Nitrincola lacisaponensis 4CA: 84 reactions and 61 genes.
The model file names no subsystems; reactions are grouped by the subsystem or pathway that their identifiers have in BiGG, VMH, KEGG or MetaCyc, so a group may be only a fragment of its pathway.

1. Adenylate kinase, EC 2.7.4.3
   AMP + ATP <=> 2 ADP  (cytosol)
   Genes: WP_036547256.1

2. Adenylate cyclase, EC 4.6.1.1
   ATP => CAMP + Diphosphate  (cytosol)
   Genes: WP_036543820.1 or WP_036545144.1

3. 3',5'-cyclic-nucleotide phosphodiesterase, EC 3.1.4.53
   CAMP + H2O => AMP + H+  (cytosol)
   Genes: WP_036544895.1 or WP_036548298.1 or WP_036548361.1 or WP_051632563.1

4. Adenine phosphoribosyltransferase, EC 2.4.2.8
   Adenine + 5-Phospho-alpha-D-ribose 1-diphosphate => AMP + Diphosphate  (cytosol)
   Genes: WP_036549867.1

5. Ap4A synthetase, EC 2.7.7
   2 ATP + H+ => P1,P4-Bis(5'-adenosyl) tetraphosphate + Diphosphate  (cytosol)
   Genes: WP_036544771.1

6. Ap4A hydrolase, EC 3.6.1.41
   P1,P4-Bis(5'-adenosyl) tetraphosphate + H2O => 2 ADP + 2 H+  (cytosol)
   Genes: WP_036544958.1

7. ATP amine hydrolysis (spontaneous), EC 3.5.4.18
   ATP + H+ + H2O => ITP + Ammonium  (cytosol)
   Genes: none (spontaneous)

8. Adentylate kinase (ITP)
   AMP + ITP <=> ADP + IDP  (cytosol)

9. Nucleoside-triphosphatase (ITP), EC 3.6.1.5
   H2O + ITP => H+ + IDP + Phosphate  (cytosol)
   Genes: WP_036544780.1

10. Nucleoside triphosphate pyrophosphorylase (itp), EC 3.6.1.8
   H2O + ITP => H+ + IMP + Diphosphate  (cytosol)
   Genes: WP_036544070.1

11. 5'-nucleotidase (IMP), EC 3.1.3.5
   H2O + IMP => Inosine + Phosphate  (cytosol)
   Genes: WP_036544683.1

12. Insosine kinase, EC 2.7.1.73
   ATP + Inosine => ADP + H+ + IMP  (cytosol)

13. Cytosine deaminase, EC 3.5.4.1
   Cytosine + H+ + H2O => Ammonium + Uracil  (cytosol)
   Genes: WP_036549631.1 or WP_051632514.1

14. Deoxyuridine phosphorylase, EC 2.4.2.4
   Deoxyuridine + Phosphate <=> 2-Deoxy-D-ribose 1-phosphate + Uracil  (cytosol)
   Genes: WP_036544994.1

15. Purine-nucleoside phosphorylase (Deoxyguanosine), EC 2.4.2.4
   Deoxyguanosine + Phosphate <=> 2-Deoxy-D-ribose 1-phosphate + Guanine  (cytosol)

16. Purine-nucleoside phosphorylase (Deoxyinosine), EC 2.4.2.4
   Deoxyinosine + Phosphate <=> 2-Deoxy-D-ribose 1-phosphate + Hypoxanthine  (cytosol)

17. Thymidine phosphorylase, EC 2.4.2.4
   Phosphate + Thymidine <=> 2-Deoxy-D-ribose 1-phosphate + Thymine  (cytosol)
   Genes: WP_036544994.1

18. Hypoxanthine dehydrogenase, EC 1.17.1.4
   H2O + Hypoxanthine + NAD+ => H+ + NADH + Xanthine  (cytosol)
   Genes: WP_036544134.1 and WP_036544135.1

19. Xanthine dehydrogenase, EC 1.17.1.4
   H2O + NAD+ + Xanthine => H+ + NADH + Urate  (cytosol)
   Genes: WP_036542410.1 or (WP_036544134.1 and WP_036544135.1)

20. Xanthine phosphoribosyltransferase, EC 2.4.2.8
   5-Phospho-alpha-D-ribose 1-diphosphate + Xanthine => Diphosphate + Xanthosine 5'-phosphate  (cytosol)
   Genes: WP_036544144.1

21. 5'-nucleotidase (XMP), EC 3.1.3.5
   H2O + Xanthosine 5'-phosphate => Phosphate + Xanthosine  (cytosol)
   Genes: WP_036544683.1

22. Hypoxanthine phosphoribosyltransferase (Hypoxanthine), EC 2.4.2.8
   Hypoxanthine + 5-Phospho-alpha-D-ribose 1-diphosphate => IMP + Diphosphate  (cytosol)
   Genes: WP_036544144.1 or WP_036547205.1

23. Guanine deaminase, EC 3.5.4.3
   Guanine + H+ + H2O => Ammonium + Xanthine  (cytosol)
   Genes: WP_036544132.1

24. Guanine phosphoribosyltransferase, EC 2.4.2.8
   Guanine + 5-Phospho-alpha-D-ribose 1-diphosphate => GMP + Diphosphate  (cytosol)
   Genes: WP_036544144.1 or WP_036547205.1

25. Guanylate kinase (GMP:ATP), EC 2.7.4.8
   ATP + GMP <=> ADP + GDP  (cytosol)
   Genes: WP_036543283.1

26. 5'-nucleotidase (GMP), EC 3.1.3.5
   GMP + H2O => Guanosine + Phosphate  (cytosol)
   Genes: WP_036544683.1

27. Guanosine kinase, EC 2.7.1.73
   ATP + Guanosine => ADP + GMP + H+  (cytosol)

28. Uracil phosphoribosyltransferase, EC 2.4.2.9
   5-Phospho-alpha-D-ribose 1-diphosphate + Uracil => Diphosphate + UMP  (cytosol)
   Genes: WP_036544091.1 or WP_036547202.1

29. 5'-nucleotidase (UMP), EC 3.1.3.5
   H2O + UMP => Phosphate + Uridine  (cytosol)
   Genes: WP_036544683.1

30. Uridine kinase (GTP:Uridine), EC 2.7.1.48
   GTP + Uridine => GDP + H+ + UMP  (cytosol)

31. UMP kinase, EC 2.7.4.4
   ATP + UMP <=> ADP + UDP  (cytosol)
   Genes: WP_036543658.1 or WP_036544652.1

32. Cytidylate kinase (CMP), EC 2.7.4.25
   ATP + CMP <=> ADP + CDP  (cytosol)
   Genes: WP_036543658.1

33. Nucleoside-diphosphate kinase (ATP:CDP), EC 2.7.4.6
   ATP + CDP <=> ADP + CTP  (cytosol)
   Genes: WP_036546900.1

34. Nucleoside-triphosphatase (CTP), EC 3.6.1.5
   CTP + H2O => CDP + H+ + Phosphate  (cytosol)
   Genes: WP_036544780.1

35. Ribonucleoside-diphosphate reductase (CDP), EC 1.17.4.1
   CDP + Reduced thioredoxin => DCDP + H2O + Oxidized thioredoxin  (cytosol)
   Genes: WP_036543350.1 or WP_051632441.1 or (WP_036550074.1 and WP_036550077.1) or (WP_036543350.1 and WP_036550074.1 and WP_036550077.1) or (WP_036550074.1 and WP_036550077.1 and WP_051632441.1)

36. Cytidylate kinase (dCMP), EC 2.7.4.25
   ATP + DCMP <=> ADP + DCDP  (cytosol)
   Genes: WP_036543658.1

37. Nucleoside-diphosphate kinase (ATP:dCDP), EC 2.7.4.6
   ATP + DCDP <=> ADP + DCTP  (cytosol)
   Genes: WP_036546900.1

38. DCTP deaminase, EC 3.5.4.13
   DCTP + H+ + H2O => DUTP + Ammonium  (cytosol)
   Genes: WP_036548208.1

39. DUTP diphosphatase, EC 3.6.1.23
   DUTP + H2O => DUMP + H+ + Diphosphate  (cytosol)
   Genes: WP_036549024.1

40. 5'-nucleotidase (dUMP), EC 3.1.3.89
   DUMP + H2O => Deoxyuridine + Phosphate  (cytosol)
   Genes: WP_036544683.1

41. Deoxyuridine kinase (ATP:Deoxyuridine), EC 2.7.1.21
   ATP + Deoxyuridine => ADP + DUMP + H+  (cytosol)

42. Thymidylate synthase, EC 2.1.1.45
   DUMP + 5,10-Methylenetetrahydrofolate => 7,8-Dihydrofolate + DTMP  (cytosol)
   Genes: WP_036543404.1 or WP_036544188.1

43. DTMP kinase, EC 2.7.4.9
   ATP + DTMP <=> ADP + DTDP  (cytosol)
   Genes: WP_036546259.1

44. Nucleoside-diphosphate kinase (ATP:dTDP), EC 2.7.4.6
   ATP + DTDP <=> ADP + DTTP  (cytosol)
   Genes: WP_036546900.1

45. Nucleoside triphosphate pyrophosphorylase (dttp), EC 3.6.1.19
   DTTP + H2O => DTMP + H+ + Diphosphate  (cytosol)
   Genes: WP_036547262.1

46. Nucleoside-diphosphate kinase (ATP:dUDP), EC 2.7.4.6
   ATP + DUDP <=> ADP + DUTP  (cytosol)
   Genes: WP_036546900.1

47. Nucleoside triphosphate pyrophosphorylase (dctp), EC 3.6.1.65
   DCTP + H2O => DCMP + H+ + Diphosphate  (cytosol)
   Genes: WP_036547262.1

48. 5'-nucleotidase (dCMP), EC 3.1.3.89
   DCMP + H2O => Deoxycytidine + Phosphate  (cytosol)
   Genes: WP_036544683.1

49. Nucleoside triphosphate pyrophosphorylase (ctp), EC 3.6.1.8
   CTP + H2O => CMP + H+ + Diphosphate  (cytosol)
   Genes: WP_036547262.1

50. Ribonucleoside-triphosphate reductase (CTP) (flavodoxin)
   CTP + Flavodoxin (reduced) - obsolete => DCTP + H2O + Flavodoxin (oxidized) - obsolete  (cytosol)

51. Diguanylate cyclase
   2 GTP => 2 Diphosphate + Cyclic diguanosine monophosphate  (cytosol)
   Genes: WP_036542705.1 or WP_036542978.1 or WP_036547643.1 or WP_036548597.1 or WP_036550084.1 or WP_051632424.1 or WP_051632443.1 or WP_051632462.1 or WP_051632561.1 or WP_051632607.1 or WP_051632805.1 or WP_051632853.1 or WP_051632863.1 or WP_084154340.1 or WP_084154366.1 or WP_084154421.1 or WP_084154536.1

52. GTP amine hydrolysis (spontaneous)
   GTP + H+ + H2O => Ammonium + XTP  (cytosol)
   Genes: none (spontaneous)

53. Nucleoside triphosphate pyrophosphorylase (xtp), EC 3.6.1.66
   H2O + XTP => H+ + Diphosphate + Xanthosine 5'-phosphate  (cytosol)
   Genes: WP_036544070.1

54. Guanylate cyclase, EC 4.6.1.2
   GTP => 3',5'-Cyclic GMP + Diphosphate  (cytosol)
   Genes: WP_036543820.1 or WP_036545144.1

55. 3',5'-cyclic-nucleotide phosphodiesterase, EC 3.1.4.35
   3',5'-Cyclic GMP + H2O => GMP + H+  (cytosol)
   Genes: WP_036548361.1 or WP_051632563.1

56. Linear diguanylate phosphodiesterase
   H2O + 5-Phosphoguanylyl(3->5)guanosine => 2 GMP + H+  (cytosol)

57. Nucleoside-diphosphate kinase (ATP:GDP), EC 2.7.4.6
   ATP + GDP <=> ADP + GTP  (cytosol)
   Genes: WP_036546900.1

58. Nucleoside-diphosphate kinase (ATP:UDP), EC 2.7.4.6
   ATP + UDP <=> ADP + UTP  (cytosol)
   Genes: WP_036546900.1

59. Nucleoside triphosphate pyrophosphorylase (utp), EC 3.6.1.8
   H2O + UTP => H+ + Diphosphate + UMP  (cytosol)
   Genes: WP_036547262.1

60. Nicotinate-nucleotide adenylyltransferase, EC 2.7.7.18
   ATP + H+ + Nicotinate D-ribonucleotide <=> Deamino-NAD+ + Diphosphate  (cytosol)
   Genes: WP_036544444.1

61. 5'-nucleotidase (CMP), EC 3.1.3.91
   CMP + H2O => Cytidine + Phosphate  (cytosol)
   Genes: WP_036544683.1

62. Cytidine kinase (GTP), EC 2.7.1.48
   Cytidine + GTP => CMP + GDP + H+  (cytosol)

63. 5'-nucleotidase (AMP), EC 3.1.3.5
   AMP + H2O => Adenosine + Phosphate  (cytosol)
   Genes: WP_036544683.1

64. Adenosine deaminase, EC 3.5.4.4
   Adenosine + H+ + H2O => Inosine + Ammonium  (cytosol)
   Genes: WP_036544893.1

65. Nucleoside-triphosphatase (GTP), EC 3.6.5.6
   GTP + H2O => GDP + H+ + Phosphate  (cytosol)
   Genes: WP_036544780.1

66. Nucleoside triphosphate pyrophosphorylase (gtp), EC 3.6.1.8
   GTP + H2O => GMP + H+ + Diphosphate  (cytosol)
   Genes: WP_036547262.1 or WP_084154367.1

67. Nucleoside triphosphate pyrophosphorylase (atp), EC 3.6.1.8
   ATP + H2O => AMP + H+ + Diphosphate  (cytosol)
   Genes: WP_036547262.1

68. Nucleoside triphosphate tripolyhydrolase
   GTP + H2O => Guanosine + Inorganic triphosphate  (cytosol)
   Genes: WP_036545947.1

69. Ribonucleoside-diphosphate reductase (ADP), EC 1.17.4.1
   ADP + Reduced thioredoxin => DADP + H2O + Oxidized thioredoxin  (cytosol)
   Genes: WP_036543350.1 or WP_051632441.1 or (WP_036550074.1 and WP_036550077.1) or (WP_036543350.1 and WP_036550074.1 and WP_036550077.1) or (WP_036550074.1 and WP_036550077.1 and WP_051632441.1)

70. Deoxyadenylate kinase, EC 2.7.4.3
   ATP + DAMP <=> ADP + DADP  (cytosol)
   Genes: WP_036544953.1 or WP_036547256.1

71. Nucleoside-diphosphate kinase (ATP:dADP), EC 2.7.4.6
   ATP + DADP <=> ADP + DATP  (cytosol)
   Genes: WP_036546900.1

72. DATP amine hydrolysis (spontaneous)
   DATP + H+ + H2O => DITP + Ammonium  (cytosol)
   Genes: none (spontaneous)

73. Nucleoside triphosphate pyrophosphorylase (ditp), EC 3.6.1.66
   DITP + H2O => DIMP + H+ + Diphosphate  (cytosol)
   Genes: WP_036544070.1

74. 5'-nucleotidase (dIMP)
   DIMP + H2O => Deoxyinosine + Phosphate  (cytosol)
   Genes: WP_036544683.1

75. Nucleoside triphosphate pyrophosphorylase (datp), EC 3.6.1.19
   DATP + H2O => DAMP + H+ + Diphosphate  (cytosol)
   Genes: WP_036547262.1

76. 5'-nucleotidase (dAMP), EC 3.1.3.89
   DAMP + H2O => Deoxyadenosine + Phosphate  (cytosol)
   Genes: WP_036544683.1

77. Deoxyadenosine deaminase, EC 3.5.4.4
   Deoxyadenosine + H+ + H2O => Deoxyinosine + Ammonium  (cytosol)
   Genes: WP_036544893.1

78. Ribonucleoside-diphosphate reductase (GDP), EC 1.17.4.1
   GDP + Reduced thioredoxin => DGDP + H2O + Oxidized thioredoxin  (cytosol)
   Genes: WP_036543350.1 or WP_051632441.1 or (WP_036550074.1 and WP_036550077.1) or (WP_036543350.1 and WP_036550074.1 and WP_036550077.1) or (WP_036550074.1 and WP_036550077.1 and WP_051632441.1)

79. Deoxyguanylate kinase (dGMP:ATP), EC 2.7.4.8
   ATP + DGMP <=> ADP + DGDP  (cytosol)
   Genes: WP_036543283.1

80. Nucleoside-diphosphate kinase (ATP:dGDP), EC 2.7.4.6
   ATP + DGDP <=> ADP + DGTP  (cytosol)
   Genes: WP_036546900.1

81. Nucleoside triphosphate pyrophosphorylase (dgtp), EC 3.6.1.19
   DGTP + H2O => DGMP + H+ + Diphosphate  (cytosol)
   Genes: WP_036547262.1 or WP_084154367.1

82. 5'-nucleotidase (dGMP), EC 3.1.3.89
   DGMP + H2O => Deoxyguanosine + Phosphate  (cytosol)
   Genes: WP_036544683.1

83. Nucleoside triphosphate tripolyhydrolase, EC 3.1.5.1
   DGTP + H2O => Deoxyguanosine + Inorganic triphosphate  (cytosol)
   Genes: WP_036545947.1 or WP_036548751.1

84. Ribonucleoside-diphosphate reductase (UDP), EC 1.17.4.1
   Reduced thioredoxin + UDP => DUDP + H2O + Oxidized thioredoxin  (cytosol)
   Genes: WP_036543350.1 or WP_051632441.1 or (WP_036550074.1 and WP_036550077.1) or (WP_036543350.1 and WP_036550074.1 and WP_036550077.1) or (WP_036550074.1 and WP_036550077.1 and WP_051632441.1)

Genes: WP_036544893.1, WP_036547256.1, WP_036543820.1, WP_036545144.1, WP_036549867.1, WP_036544958.1, WP_036544771.1, WP_036549631.1, WP_051632514.1, WP_036543658.1, WP_036544953.1, WP_036548208.1, WP_036543283.1, WP_036542705.1, WP_036542978.1, WP_036547643.1, WP_036548597.1, WP_036550084.1, WP_051632424.1, WP_051632443.1, WP_051632462.1, WP_051632561.1, WP_051632607.1, WP_051632805.1, WP_051632853.1, WP_051632863.1, WP_084154340.1, WP_084154366.1, WP_084154421.1, WP_084154536.1, WP_036546259.1, WP_036544994.1, WP_036549024.1, WP_036544132.1, WP_036544144.1, WP_036547205.1, WP_036544134.1, WP_036544135.1, WP_036546900.1, WP_036544444.1, WP_036544683.1, WP_036544780.1, WP_036547262.1, WP_084154367.1, WP_036544070.1, WP_036545947.1, WP_036548751.1, WP_036544895.1, WP_036548298.1, WP_036548361.1, WP_051632563.1, WP_036543350.1, WP_051632441.1, WP_036550074.1, WP_036550077.1, WP_036543404.1, WP_036544188.1, WP_036544652.1, WP_036544091.1, WP_036547202.1, WP_036542410.1

Subsystem: Nucleotide Salvage Pathway